Organism: Fluviibacter phosphoraccumulans ICHIAU1, genome GCF_009938305.1 (Betaproteobacteria); 4 of 4 orthologous groups of one pathway present.

- ProB, Glutamate 5-kinase (COG0263; EC 2.7.2.11): ICHIAU1_RS00905 (WP_242451497.1, 377 aa)
- ProA, Gamma-glutamyl phosphate reductase (COG0014; EC 1.2.1.41): ICHIAU1_RS04505 (WP_162050619.1, 424 aa)
- ProC, Pyrroline-5-carboxylate reductase (COG0345; EC 1.5.1.2): ICHIAU1_RS03535 (WP_162050797.1, 270 aa)
- OCDMu, Ornithine cyclodeaminase (COG2423; EC 4.3.1.12): ICHIAU1_RS10920 (WP_162049462.1, 332 aa)

Pathway or system: Proline biosynthesis.
